Organism: [Actinomadura] parvosata subsp. kistnae. Proteins placed by automatic annotation (unreviewed entries).

Sub-pathway: 2-amino-4-hydroxy-6-hydroxymethyl-7,8-dihydropteridine diphosphate from 7,8-dihydroneopterin triphosphate
Step 3 of 4: dihydroneopterin aldolase (EC 4.1.2.25). Genes: BKM31_47030 (A0A1V0ACU5)
  7,8-dihydroneopterin = 6-hydroxymethyl-7,8-dihydropterin + glycolaldehyde [RHEA:10540]
Step 4 of 4: 2-amino-4-hydroxy-6-hydroxymethyldihydropteridine diphosphokinase (EC 2.7.6.3). Genes: BKM31_47035 (A0A1V0ACV1)
  6-hydroxymethyl-7,8-dihydropterin + ATP = (7,8-dihydropterin-6-yl)methyl diphosphate + AMP + H(+) [RHEA:11412]

Sub-pathway: 7,8-dihydrofolate from 2-amino-4-hydroxy-6-hydroxymethyl-7,8-dihydropteridine diphosphate and 4-aminobenzoate
Step 1 of 2: dihydropteroate synthase (EC 2.5.1.15). Genes: BKM31_47020 (A0A1V0ACU9)
  (7,8-dihydropterin-6-yl)methyl diphosphate + 4-aminobenzoate = 7,8-dihydropteroate + diphosphate [RHEA:19949]

Not placed at a step:
Other members. Genes: BKM31_47485 (A0A1V0AD18)

Pathway: tetrahydrofolate biosynthesis (cofactor biosynthesis) in [Actinomadura] parvosata subsp. kistnae.
